One subsystem of Cryptococcus neoformans var. grubii H99 (sysyboom/iCNG99), a genome-scale metabolic model of Cryptococcus neoformans: 10 reactions and 11 genes.

1. UTP:N-acetyl-alpha-D-glucosamine-1-phosphate uridylyltransferase, EC 2.7.7.23
   UTP + N-Acetyl-alpha-D-glucosamine 1-phosphate -> UDP-N-acetyl-alpha-D-glucosamine + Diphosphate  (cytoplasm)
   Genes: CNAG_05828
   Note: homology;annotation

2. D-mannose 6-phosphate 1,6-phosphomutase, EC 5.4.2.8
   D-Mannose 6-phosphate <-> D-Mannose 1-phosphate  (cytoplasm)
   Genes: CNAG_05351
   Note: homology;annotation

3. GTP:alpha-D-mannose-1-phosphate guanylyltransferase, EC 2.7.7.13
   GTP + D-Mannose 1-phosphate -> GDP-mannose + Diphosphate  (cytoplasm)
   Genes: CNAG_03320 or CNAG_01813
   Note: homology;annotation;merlin

4. D-mannose-6-phosphate aldose-ketose-isomerase, EC 5.3.1.8
   D-Mannose 6-phosphate <-> beta-D-Fructose 6-phosphate  (cytoplasm)
   Genes: CNAG_04744 or CNAG_04312
   Note: homology;annotation

5. D-mannose-6-phosphate aldose-ketose-isomerase, EC 5.3.1.8
   D-Mannose 6-phosphate <-> beta-D-Fructose 6-phosphate  (nucleus)
   Genes: CNAG_04744 or CNAG_04312
   Note: homology;annotation

6. dTDP-beta-L-rhamnose:NADP+ 4-oxidoreductase;, EC 1.1.1.133
   NADPH + H+ + dTDP-4-dehydro-beta-L-rhamnose -> NADP+ + dTDP-L-rhamnose  (cytoplasm)
   Genes: CNAG_03725

7. UTP:alpha-D-glucose-1-phosphate uridylyltransferase, EC 2.7.7.9, 2.7.7.64
   UTP + D-Glucose 1-phosphate <-> UDP-glucose + Diphosphate  (cytoplasm)
   Genes: CNAG_02748
   Note: homology;annotation

8. UDP-glucose:NAD+ 6-oxidoreductase, EC 1.1.1.22
   UDP-glucose + 2 NAD+ + H2O -> UDP-glucuronate + 2 NADH + 3 H+  (cytoplasm)
   Genes: CNAG_04969
   Note: homology;annotation

9. UDP-glucose 4-epimerase;, EC 5.1.3.2
   UDP-glucose <-> UDP-alpha-D-galactose  (cytoplasm)
   Genes: CNAG_00697 or CNAG_06050
   Note: homology;annotation

10. UDP-glucose 4-epimerase;, EC 5.1.3.2
   UDP-glucose <-> UDP-alpha-D-galactose  (nucleus)
   Genes: CNAG_00697 or CNAG_06050
   Note: homology;annotation

Genes: CNAG_05828, CNAG_05351, CNAG_04969, CNAG_04744, CNAG_04312, CNAG_03725, CNAG_03320, CNAG_01813, CNAG_02748, CNAG_00697, CNAG_06050

Subsystem: O-Antigen nucleotide sugar biosynthesis